Gluconeogenesis in Candidatus Peribacter riflensis

Genome GCA_001430755.1 (Other_Bacteria); 2 of 6 orthologous groups present.

- Fbp, Fructose-1,6-bisphosphatase (COG0158; EC 3.1.3.11): PeribacterA2_0425 (ALM09809.1, 255 aa)
- SuhB, Archaeal fructose-1,6-bisphosphatase (COG0483; EC 3.1.3.11): PeribacterA2_0680 (ALM10048.1, 266 aa)
Not found in this genome: PpsA (COG0574), PckA (COG1866), PckG (COG1274), FbpC (COG3855)
